A KEGG organism pathway
Organism: Actinoalloteichus caeruleus (Prokaryotes > Bacteria > Actinomycetota > Actinoalloteichus)
The steps and any description are KEGG's general ones. This genome's genes are matched to them by orthology.
Only part of this genome's gene assignments is listed here.

## Reactions
* Hydrogen selenide => Selenophosphoric acid. ATP + Hydrogen selenide + H2O <=> AMP + Selenophosphoric acid + Orthophosphate (R03595, EC 2.7.9.3). Catalysed by selenide, water dikinase: selD (ACOJVX_17055).
* Selenate => Adenylyl selenate. ATP + Selenate <=> Diphosphate + Adenylyl selenate (R04929, EC 2.7.7.4). Catalysed by sulfate adenylyltransferase subunit 2: cysD (ACOJVX_19150).
* Selenohomocysteine => L-Selenomethionine. Selenohomocysteine + 5-Methyltetrahydropteroyltri-L-glutamate <=> L-Selenomethionine + Tetrahydropteroyltri-L-glutamate (R09365, EC 2.1.1.13, 2.1.1.14). Catalysed by 5-methyltetrahydrofolate--homocysteine methyltransferase: metH (ACOJVX_15290); 5-methyltetrahydropteroyltriglutamate--homocysteine methyltransferase: metE (ACOJVX_15850).
* Selenite => Hydrogen selenide. Hydrogen selenide + 3 NADP+ + 3 H2O <=> Selenite + 3 NADPH + 5 H+ (R03596, EC 1.8.1.9). Catalysed by thioredoxin reductase (NADPH): trxB (ACOJVX_25660).
* Methylselenic acid => Methaneselenol. 2 NADPH + 2 H+ + Methylselenic acid <=> 2 NADP+ + 2 H2O + Methaneselenol (R09372, EC 1.8.1.9). Catalysed by thioredoxin reductase (NADPH): trxB.

The pathway described above: Selenocompound metabolism - Actinoalloteichus caeruleus
KEGG pathway acau00450
Class: Metabolism > Metabolism of other amino acids
